# LOC104216794 targets (part 2 of 2)

Organism: Nicotiana sylvestris
Source: PlantRegMap

Genes with the motif in their promoter, continued:
LOC104230376, LOC104230377, LOC104230450, LOC104230454, LOC104230486, LOC104230518, LOC104230519, LOC104230538, LOC104230616, LOC104230657, LOC104230668, LOC104230670, LOC104230672, LOC104230680, LOC104230695, LOC104230697, LOC104230700, LOC104230707, LOC104230723, LOC104230729, LOC104230752, LOC104230758, LOC104230761, LOC104230765, LOC104230768,
LOC104230771, LOC104230774, LOC104230791, LOC104230794, LOC104230800, LOC104230915, LOC104230934, LOC104230964, LOC104231003, LOC104231025, LOC104231042, LOC104231056, LOC104231062, LOC104231085, LOC104231087, LOC104231092, LOC104231108, LOC104231151, LOC104231159, LOC104231160, LOC104231194, LOC104231206, LOC104231211, LOC104231215, LOC104231239,
LOC104231278, LOC104231324, LOC104231367, LOC104231368, LOC104231371, LOC104231393, LOC104231421, LOC104231427, LOC104231480, LOC104231505, LOC104231511, LOC104231518, LOC104231523, LOC104231528, LOC104231560, LOC104231576, LOC104231682, LOC104231724, LOC104231753, LOC104231791, LOC104231817, LOC104231818, LOC104231883, LOC104231886, LOC104231986,
LOC104231987, LOC104231992, LOC104232013, LOC104232042, LOC104232059, LOC104232062, LOC104232073, LOC104232083, LOC104232092, LOC104232128, LOC104232136, LOC104232139, LOC104232142, LOC104232146, LOC104232148, LOC104232190, LOC104232197, LOC104232227, LOC104232266, LOC104232295, LOC104232368, LOC104232411, LOC104232418, LOC104232437, LOC104232444,
LOC104232445, LOC104232449, LOC104232477, LOC104232483, LOC104232488, LOC104232490, LOC104232524, LOC104232532, LOC104232554, LOC104232565, LOC104232566, LOC104232574, LOC104232605, LOC104232652, LOC104232656, LOC104232660, LOC104232722, LOC104232723, LOC104232734, LOC104232758, LOC104232771, LOC104232800, LOC104232817, LOC104232829, LOC104232837,
LOC104232840, LOC104232845, LOC104232850, LOC104232856, LOC104232867, LOC104232900, LOC104232909, LOC104232911, LOC104232922, LOC104232927, LOC104232986, LOC104233018, LOC104233040, LOC104233048, LOC104233106, LOC104233109, LOC104233131, LOC104233134, LOC104233182, LOC104233197, LOC104233220, LOC104233235, LOC104233242, LOC104233258, LOC104233262,
LOC104233265, LOC104233323, LOC104233331, LOC104233354, LOC104233355, LOC104233360, LOC104233375, LOC104233388, LOC104233413, LOC104233459, LOC104233461, LOC104233503, LOC104233547, LOC104233549, LOC104233560, LOC104233613, LOC104233614, LOC104233627, LOC104233628, LOC104233634, LOC104233695, LOC104233721, LOC104233724, LOC104233728, LOC104233777,
LOC104233784, LOC104233787, LOC104233811, LOC104233814, LOC104233845, LOC104233865, LOC104233891, LOC104233900, LOC104233931, LOC104233944, LOC104233960, LOC104234023, LOC104234038, LOC104234046, LOC104234084, LOC104234117, LOC104234128, LOC104234135, LOC104234165, LOC104234167, LOC104234170, LOC104234176, LOC104234180, LOC104234206, LOC104234255,
LOC104234275, LOC104234307, LOC104234332, LOC104234339, LOC104234352, LOC104234355, LOC104234363, LOC104234431, LOC104234435, LOC104234438, LOC104234461, LOC104234487, LOC104234488, LOC104234492, LOC104234506, LOC104234521, LOC104234529, LOC104234564, LOC104234580, LOC104234602, LOC104234622, LOC104234628, LOC104234648, LOC104234661, LOC104234672,
LOC104234694, LOC104234701, LOC104234702, LOC104234708, LOC104234721, LOC104234774, LOC104234778, LOC104234783, LOC104234807, LOC104234811, LOC104234813, LOC104234819, LOC104234832, LOC104234836, LOC104234859, LOC104234865, LOC104234873, LOC104234894, LOC104234907, LOC104234925, LOC104234957, LOC104234967, LOC104234970, LOC104234978, LOC104234982,
LOC104235015, LOC104235041, LOC104235064, LOC104235069, LOC104235072, LOC104235117, LOC104235137, LOC104235170, LOC104235194, LOC104235223, LOC104235224, LOC104235246, LOC104235296, LOC104235309, LOC104235326, LOC104235337, LOC104235361, LOC104235368, LOC104235417, LOC104235420, LOC104235437, LOC104235452, LOC104235453, LOC104235500, LOC104235516,
LOC104235535, LOC104235537, LOC104235573, LOC104235632, LOC104235635, LOC104235642, LOC104235680, LOC104235685, LOC104235687, LOC104235691, LOC104235694, LOC104235721, LOC104235793, LOC104235797, LOC104235829, LOC104235839, LOC104235844, LOC104235858, LOC104235893, LOC104235913, LOC104235921, LOC104235934, LOC104235950, LOC104235978, LOC104236008,
LOC104236033, LOC104236049, LOC104236078, LOC104236093, LOC104236128, LOC104236132, LOC104236141, LOC104236143, LOC104236144, LOC104236145, LOC104236184, LOC104236200, LOC104236233, LOC104236244, LOC104236267, LOC104236284, LOC104236409, LOC104236433, LOC104236452, LOC104236478, LOC104236489, LOC104236490, LOC104236512, LOC104236515, LOC104236517,
LOC104236522, LOC104236534, LOC104236543, LOC104236545, LOC104236548, LOC104236549, LOC104236553, LOC104236587, LOC104236591, LOC104236609, LOC104236637, LOC104236644, LOC104236678, LOC104236699, LOC104236707, LOC104236720, LOC104236732, LOC104236773, LOC104236811, LOC104236824, LOC104236838, LOC104236857, LOC104236865, LOC104236875, LOC104236881,
LOC104236892, LOC104236938, LOC104236951, LOC104236955, LOC104236968, LOC104236970, LOC104236972, LOC104236983, LOC104236986, LOC104237033, LOC104237052, LOC104237055, LOC104237066, LOC104237067, LOC104237110, LOC104237123, LOC104237148, LOC104237164, LOC104237169, LOC104237174, LOC104237217, LOC104237223, LOC104237225, LOC104237236, LOC104237250,
LOC104237287, LOC104237291, LOC104237302, LOC104237312, LOC104237352, LOC104237353, LOC104237369, LOC104237393, LOC104237408, LOC104237422, LOC104237438, LOC104237440, LOC104237463, LOC104237483, LOC104237492, LOC104237509, LOC104237550, LOC104237570, LOC104237593, LOC104237603, LOC104237614, LOC104237620, LOC104237635, LOC104237665, LOC104237666,
LOC104237669, LOC104237754, LOC104237780, LOC104237781, LOC104237808, LOC104237857, LOC104237863, LOC104237896, LOC104237901, LOC104237912, LOC104237919, LOC104237930, LOC104237945, LOC104238010, LOC104238017, LOC104238032, LOC104238055, LOC104238056, LOC104238102, LOC104238104, LOC104238105, LOC104238112, LOC104238134, LOC104238141, LOC104238181,
LOC104238182, LOC104238210, LOC104238232, LOC104238234, LOC104238241, LOC104238243, LOC104238249, LOC104238252, LOC104238265, LOC104238295, LOC104238312, LOC104238317, LOC104238323, LOC104238327, LOC104238328, LOC104238341, LOC104238381, LOC104238519, LOC104238522, LOC104238563, LOC104238611, LOC104238621, LOC104238634, LOC104238660, LOC104238664,
LOC104238665, LOC104238761, LOC104238769, LOC104238771, LOC104238782, LOC104238793, LOC104238819, LOC104238832, LOC104238871, LOC104238880, LOC104238906, LOC104238909, LOC104238916, LOC104238921, LOC104238979, LOC104238982, LOC104238986, LOC104238987, LOC104238991, LOC104238995, LOC104239004, LOC104239045, LOC104239049, LOC104239069, LOC104239073,
LOC104239090, LOC104239097, LOC104239111, LOC104239120, LOC104239155, LOC104239157, LOC104239159, LOC104239197, LOC104239214, LOC104239216, LOC104239221, LOC104239224, LOC104239225, LOC104239246, LOC104239264, LOC104239330, LOC104239332, LOC104239340, LOC104239445, LOC104239459, LOC104239482, LOC104239488, LOC104239498, LOC104239523, LOC104239536,
LOC104239590, LOC104239653, LOC104239679, LOC104239696, LOC104239715, LOC104239733, LOC104239742, LOC104239779, LOC104239790, LOC104239795, LOC104239798, LOC104239802, LOC104239803, LOC104239875, LOC104239919, LOC104239949, LOC104239963, LOC104239980, LOC104239981, LOC104240005, LOC104240018, LOC104240028, LOC104240032, LOC104240071, LOC104240102,
LOC104240105, LOC104240115, LOC104240134, LOC104240141, LOC104240143, LOC104240146, LOC104240154, LOC104240171, LOC104240181, LOC104240228, LOC104240251, LOC104240256, LOC104240289, LOC104240290, LOC104240297, LOC104240309, LOC104240311, LOC104240394, LOC104240428, LOC104240438, LOC104240455, LOC104240464, LOC104240476, LOC104240502, LOC104240539,
LOC104240562, LOC104240578, LOC104240583, LOC104240597, LOC104240608, LOC104240615, LOC104240632, LOC104240664, LOC104240690, LOC104240716, LOC104240761, LOC104240762, LOC104240784, LOC104240834, LOC104240856, LOC104240859, LOC104240892, LOC104240927, LOC104240932, LOC104240945, LOC104240946, LOC104241005, LOC104241020, LOC104241033, LOC104241064,
LOC104241066, LOC104241083, LOC104241099, LOC104241146, LOC104241155, LOC104241188, LOC104241192, LOC104241199, LOC104241209, LOC104241213, LOC104241222, LOC104241244, LOC104241263, LOC104241289, LOC104241290, LOC104241293, LOC104241328, LOC104241336, LOC104241341, LOC104241349, LOC104241393, LOC104241402, LOC104241415, LOC104241468, LOC104241493,
LOC104241517, LOC104241528, LOC104241566, LOC104241650, LOC104241652, LOC104241667, LOC104241674, LOC104241679, LOC104241684, LOC104241695, LOC104241711, LOC104241727, LOC104241732, LOC104241749, LOC104241753, LOC104241784, LOC104241798, LOC104241809, LOC104241813, LOC104241825, LOC104241842, LOC104241845, LOC104241850, LOC104241851, LOC104241857,
LOC104241858, LOC104241879, LOC104241935, LOC104241985, LOC104242030, LOC104242067, LOC104242082, LOC104242099, LOC104242114, LOC104242121, LOC104242162, LOC104242168, LOC104242196, LOC104242216, LOC104242225, LOC104242250, LOC104242258, LOC104242267, LOC104242271, LOC104242275, LOC104242276, LOC104242300, LOC104242302, LOC104242303, LOC104242326,
LOC104242331, LOC104242336, LOC104242351, LOC104242352, LOC104242381, LOC104242433, LOC104242434, LOC104242472, LOC104242499, LOC104242560, LOC104242590, LOC104242593, LOC104242603, LOC104242633, LOC104242641, LOC104242658, LOC104242667, LOC104242708, LOC104242718, LOC104242728, LOC104242788, LOC104242795, LOC104242833, LOC104242854, LOC104242933,
LOC104242945, LOC104242965, LOC104242968, LOC104242984, LOC104242989, LOC104243067, LOC104243147, LOC104243160, LOC104243220, LOC104243237, LOC104243262, LOC104243273, LOC104243278, LOC104243281, LOC104243284, LOC104243292, LOC104243293, LOC104243294, LOC104243307, LOC104243321, LOC104243325, LOC104243396, LOC104243438, LOC104243481, LOC104243590,
LOC104243593, LOC104243601, LOC104243619, LOC104243627, LOC104243635, LOC104243637, LOC104243657, LOC104243661, LOC104243662, LOC104243690, LOC104243730, LOC104243734, LOC104243760, LOC104243781, LOC104243786, LOC104243791, LOC104243793, LOC104243859, LOC104243876, LOC104243909, LOC104243944, LOC104243969, LOC104243990, LOC104244000, LOC104244007,
LOC104244013, LOC104244015, LOC104244061, LOC104244105, LOC104244175, LOC104244187, LOC104244198, LOC104244227, LOC104244231, LOC104244245, LOC104244269, LOC104244308, LOC104244328, LOC104244394, LOC104244401, LOC104244410, LOC104244446, LOC104244462, LOC104244500, LOC104244502, LOC104244510, LOC104244527, LOC104244529, LOC104244549, LOC104244554,
LOC104244568, LOC104244576, LOC104244606, LOC104244612, LOC104244622, LOC104244647, LOC104244673, LOC104244701, LOC104244705, LOC104244722, LOC104244726, LOC104244728, LOC104244736, LOC104244744, LOC104244753, LOC104244756, LOC104244782, LOC104244790, LOC104244802, LOC104244808, LOC104244813, LOC104244833, LOC104244835, LOC104244838, LOC104244865,
LOC104244886, LOC104244944, LOC104244972, LOC104244975, LOC104245015, LOC104245086, LOC104245091, LOC104245112, LOC104245114, LOC104245127, LOC104245143, LOC104245158, LOC104245241, LOC104245261, LOC104245304, LOC104245329, LOC104245385, LOC104245399, LOC104245422, LOC104245453, LOC104245489, LOC104245496, LOC104245499, LOC104245501, LOC104245549,
LOC104245562, LOC104245583, LOC104245606, LOC104245610, LOC104245652, LOC104245657, LOC104245669, LOC104245682, LOC104245697, LOC104245700, LOC104245701, LOC104245747, LOC104245790, LOC104245792, LOC104245833, LOC104245850, LOC104245860, LOC104245874, LOC104245883, LOC104245895, LOC104245907, LOC104245921, LOC104245972, LOC104246025, LOC104246059,
LOC104246108, LOC104246113, LOC104246137, LOC104246163, LOC104246169, LOC104246181, LOC104246183, LOC104246226, LOC104246245, LOC104246336, LOC104246343, LOC104246357, LOC104246359, LOC104246368, LOC104246389, LOC104246411, LOC104246447, LOC104246463, LOC104246530, LOC104246534, LOC104246542, LOC104246562, LOC104246594, LOC104246596, LOC104246635,
LOC104246644, LOC104246659, LOC104246683, LOC104246688, LOC104246690, LOC104246719, LOC104246733, LOC104246783, LOC104246801, LOC104246811, LOC104246813, LOC104246823, LOC104246830, LOC104246832, LOC104246863, LOC104246913, LOC104246914, LOC104246922, LOC104246925, LOC104246938, LOC104246949, LOC104246951, LOC104246977, LOC104247008, LOC104247073,
LOC104247117, LOC104247120, LOC104247127, LOC104247129, LOC104247158, LOC104247180, LOC104247199, LOC104247290, LOC104247306, LOC104247321, LOC104247377, LOC104247389, LOC104247416, LOC104247457, LOC104247467, LOC104247471, LOC104247497, LOC104247545, LOC104247547, LOC104247562, LOC104247570, LOC104247612, LOC104247651, LOC104247681, LOC104247731,
LOC104247732, LOC104247774, LOC104247776, LOC104247782, LOC104247791, LOC104247792, LOC104247824, LOC104247830, LOC104247836, LOC104247846, LOC104247866, LOC104247903, LOC104247912, LOC104247920, LOC104247972, LOC104247981, LOC104247983, LOC104248014, LOC104248056, LOC104248070, LOC104248074, LOC104248075, LOC104248088, LOC104248095, LOC104248152,
LOC104248161, LOC104248162, LOC104248178, LOC104248184, LOC104248270, LOC104248274, LOC104248301, LOC104248353, LOC104248360, LOC104248372, LOC104248431, LOC104248458, LOC104248494, LOC104248519, LOC104248522, LOC104248579, LOC104248596, LOC104248605, LOC104248632, LOC104248637, LOC104248641, LOC104248643, LOC104248677, LOC104248693, LOC104248698,
LOC104248758, LOC104248763, LOC104248781, LOC104248824, LOC104248842, LOC104248862, LOC104248869, LOC104248879, LOC104248882, LOC104248891, LOC104248897, LOC104248904, LOC104248921, LOC104248937, LOC104248977, LOC104248994, LOC104248997, LOC104249046, LOC104249061, LOC104249068, LOC104249094, LOC104249120, LOC104249132, LOC104249142, LOC104249152,
LOC104249168, LOC104249182, LOC104249188, LOC104249210, LOC104249234, LOC104249243, LOC104249261, LOC104249277, LOC104249281, LOC104249296, LOC104249304, LOC104249311, LOC104249344, LOC104249401, LOC104249410, LOC104249454, LOC104249470, LOC104249480, LOC104249498, LOC104249503, LOC104249523, LOC104249533, LOC104249568, LOC104249573, LOC104249593,
LOC104249611, LOC104249648, LOC104249668, LOC104249680, LOC104249744, LOC104249750, LOC104249752, LOC104249769, LOC104249779, LOC104249783, LOC104249787, LOC104249790, LOC104249818, LOC104249840, LOC104249878, LOC104249901, LOC104249906, LOC104249929, LOC104249971, LOC104249985, LOC104249986, LOC104250037, LOC104250038, LOC104250040, LOC104250061,
LOC104250067, LOC104250121, LOC104250144, LOC104250166, LOC104250169, LOC104250198, rps19, TRNAD-GUC, TRNAE-UUC, TRNAG-GCC, TRNAI-AAU, TRNAK-CUU, TRNAL-CAA, TRNAL-CAG, TRNAM-CAU, TRNAQ-UUG, TRNAS-AGA, TRNAS-GCU, TRNAS-UGA, TRNAT-AGU, TRNAT-UGU, TRNAV-AAC, TRNAV-UAC, TRNAW-CCA, TRNAY-GUA
